CTP biosynthesis via salvage pathway in Leptobacterium flavescens

Class: Pyrimidine metabolism. Proteins placed by automatic annotation (unreviewed entries).

Sub-pathway: CTP from cytidine
Step 1 of 3: uridine/cytidine kinase (EC 2.7.1.48). Genes: GWK08_01605 (A0A6P0UFT8)
  uridine + ATP = UMP + ADP + H(+) [RHEA:16825]
  cytidine + ATP = CMP + ADP + H(+) [RHEA:24674]
